Organism: Pseudomonas taeanensis MS-3. Proteins placed by automatic annotation (unreviewed entries).

Member: ethanolamine ammonia-lyase (EC 4.3.1.7). Genes: eutB (TMS3_0123580, A0A0A1YEV2)
  ethanolamine = acetaldehyde + NH4(+) [RHEA:15313]

Pathway: ethanolamine degradation (amine and polyamine degradation) in Pseudomonas taeanensis MS-3.
